Organism: Mus musculus (translated from human by orthology)

Regulation collected from pathway and interaction resources:
1. Phosphorylation at Ser452 by Camk2d [SIGNOR; PMID 24302721]
2. Phosphorylation at Tyr488 by Src [HPRD, KEA, PhosphoSite, SIGNOR, phosphoELM; PMID 17570479, 9867848]
3. Phosphorylation at Ser503 by Map3k10 [HPRD, KEA, PhosphoSite, phosphoELM; PMID 11850617]
4. Phosphorylation at Tyr515 by Src [HPRD, KEA, PhosphoSite, SIGNOR, phosphoELM; PMID 9867848]; Pik3ca [PhosphoSite]

Target: Ceacam1
Identifier: P31809
Protein name: Cell adhesion molecule CEACAM1